A KEGG organism pathway
Organism: Yinghuangia sp. ASG 101 (Prokaryotes > Bacteria > Actinomycetota > Yinghuangia)
The steps and any description are KEGG's general ones. This genome's genes are matched to them by orthology.

Reaction sequence 1 (genes listed for only part of it):
1) D-Glucose 1-phosphate => ADP-glucose. Reaction R00948. No gene is listed for this step.
2) ADP-glucose => Amylose. Reaction R02421. No gene is listed for this step.
3) Amylose <=> Starch (R02110, EC 2.4.1.18). Catalysed by 1,4-alpha-glucan branching enzyme: glgB (LO772_11845).
4) Starch => Maltodextrin. Starch + n H2O <=> (n+1) Maltodextrin (R11261, EC 3.2.1.68). Catalysed by isoamylase: glgX (LO772_09360), glgX (LO772_11780).
5) Maltodextrin <=> 1-alpha-D-[(1->4)-alpha-D-Glucosyl](n-1)-alpha-D-glucopyranoside (R01824, EC 5.4.99.15). Catalysed by (1->4)-alpha-D-glucan 1-alpha-D-glucosylmutase: treY (LO772_09365).
6) 1-alpha-D-[(1->4)-alpha-D-Glucosyl](n-1)-alpha-D-glucopyranoside => alpha,alpha-Trehalose. 1-alpha-D-[(1->4)-alpha-D-Glucosyl](n-1)-alpha-D-glucopyranoside + H2O <=> alpha,alpha-Trehalose + Maltodextrin (R11256, EC 3.2.1.141). Catalysed by maltooligosyltrehalose trehalohydrolase: treZ (LO772_09370).

Further reactions:
D-Glucose 1-phosphate => UDP-glucose. UTP + D-Glucose 1-phosphate <=> Diphosphate + UDP-glucose (R00289, EC 2.7.7.9). Catalysed by UTP--glucose-1-phosphate uridylyltransferase: LO772_20530.
Starch => D-Glucose 1-phosphate. Starch + Orthophosphate <=> Amylose + D-Glucose 1-phosphate (R02111, EC 2.4.1.1). Catalysed by glycogen phosphorylase: glgP (LO772_11825); 4-alpha-glucanotransferase: malQ (LO772_22945).
D-Glucose => D-Glucose 6-phosphate. ATP + D-Glucose <=> ADP + D-Glucose 6-phosphate (R00299, EC 2.7.1.2). Catalysed by glucokinase: glk (LO772_17270); glucokinase: LO772_02615, LO772_03915, LO772_24320, LO772_30135.
alpha,alpha-Trehalose => D-Glucose + beta-D-Glucose 1-phosphate. alpha,alpha-Trehalose + Orthophosphate <=> D-Glucose + beta-D-Glucose 1-phosphate (R02727, EC 2.4.1.64). Catalysed by alpha,alpha-trehalose phosphorylase: LO772_15435.
D-Glucose 6-phosphate <=> D-Fructose 6-phosphate (R00771, EC 5.3.1.9). Catalysed by glucose-6-phosphate isomerase: pgi (LO772_03060).
UDP-glucose + D-Glucose 6-phosphate => alpha,alpha'-Trehalose 6-phosphate. UDP-glucose + alpha-D-Glucose 6-phosphate <=> UDP + alpha,alpha'-Trehalose 6-phosphate (R02737, EC 2.4.1.15). Catalysed by trehalose 6-phosphate synthase: LO772_15400.
alpha,alpha'-Trehalose 6-phosphate => alpha,alpha-Trehalose. alpha,alpha'-Trehalose 6-phosphate + H2O <=> alpha,alpha-Trehalose + Orthophosphate (R02778, EC 3.1.3.12). Catalysed by trehalose 6-phosphate phosphatase: otsB (LO772_15405).
alpha-Maltose 1-phosphate => Amylose. alpha-Maltose 1-phosphate + Amylose(n) <=> Orthophosphate + Amylose(n+2) (R09994, EC 2.4.99.16). Catalysed by starch synthase (maltosyl-transferring): LO772_11830.
Cellobiose => D-Glucose. Cellobiose + H2O <=> 2 D-Glucose (R00306, EC 3.2.1.21). Catalysed by beta-glucosidase: LO772_02805, LO772_33255; beta-glucosidase: LO772_00280, LO772_04045, LO772_09165, LO772_31425.
Cellodextrin => Cellobiose + D-Glucose. Cellodextrin + (n-2) H2O <=> (n-2) D-Glucose + Cellobiose (R02887, EC 3.2.1.21). Catalysed by beta-glucosidase: LO772_02805, LO772_33255; beta-glucosidase: LO772_00280, LO772_04045, LO772_09165, LO772_31425.
Starch <=> Dextrin + Maltose (R02112, EC 3.2.1.1). Catalysed by maltose alpha-D-glucosyltransferase / alpha-amylase: treS (LO772_11835).
Maltose => D-Glucose. Maltose + H2O <=> 2 D-Glucose (R00028, EC 3.2.1.20). Catalysed by alpha-glucosidase: LO772_22920.
Maltose <=> alpha,alpha-Trehalose (R01557, EC 5.4.99.16). Catalysed by maltose alpha-D-glucosyltransferase / alpha-amylase: treS.
Maltose => D-Glucose + Amylose. Amylose + n D-Glucose <=> n Maltose (R05196, EC 2.4.1.25). Catalysed by 4-alpha-glucanotransferase: malQ.
Maltose => alpha-Maltose 1-phosphate. ATP + Maltose <=> ADP + alpha-Maltose 1-phosphate (R09945, EC 2.7.1.175). Catalysed by maltokinase: LO772_11840.
Maltodextrin => Maltose. Maltodextrin + H2O <=> Maltose (R11262, EC 3.2.1.1). Catalysed by maltose alpha-D-glucosyltransferase / alpha-amylase: treS.
Sucrose => D-Glucose + D-Fructose. Sucrose + H2O <=> D-Fructose + D-Glucose (R00801, EC 3.2.1.20). Catalysed by alpha-glucosidase: LO772_22920.
D-Fructose => D-Fructose 6-phosphate. ATP + D-Fructose <=> ADP + D-Fructose 6-phosphate (R00760, EC 2.7.1.4). Catalysed by fructokinase: LO772_21950.
beta-D-Glucoside => D-Glucose. beta-D-Glucoside + H2O <=> D-Glucose + ROH (R03527, EC 3.2.1.21). Catalysed by beta-glucosidase: LO772_02805, LO772_33255; beta-glucosidase: LO772_00280, LO772_04045, LO772_09165, LO772_31425.

Name of this pathway: Starch and sucrose metabolism - Yinghuangia sp. ASG 101
KEGG pathway yia00500
Class: Metabolism > Carbohydrate metabolism
